LPS lipid A biosynthesis in Thauera chlorobenzoica

Class: Bacterial outer membrane biogenesis. Proteins placed by automatic annotation (unreviewed entries).

Member: glucosamine-1-phosphate N-acetyltransferase (EC 2.3.1.157); UDP-N-acetylglucosamine diphosphorylase (EC 2.7.7.23). Genes: glmU (Tchl_0772, A0A1H5UHJ6)
  alpha-D-glucosamine 1-phosphate + acetyl-CoA = N-acetyl-alpha-D-glucosamine 1-phosphate + CoA + H(+) [RHEA:13725]
  N-acetyl-alpha-D-glucosamine 1-phosphate + UTP + H(+) = UDP-N-acetyl-alpha-D-glucosamine + diphosphate [RHEA:13509]
Member: UDP-3-O-(3-hydroxymyristoyl)glucosamine N-acyltransferase (EC 2.3.1.191). Genes: lpxD (Tchl_2762, A0A1H5X3K7)
  a UDP-3-O-[(3R)-3-hydroxyacyl]-alpha-D-glucosamine + a (3R)-hydroxyacyl-[ACP] = a UDP-2-N,3-O-bis[(3R)-3-hydroxyacyl]-alpha-D-glucosamine + holo-[ACP] + H(+) [RHEA:53836]
Member: lipid-A-disaccharide synthase (EC 2.4.1.182). Genes: lpxB (Tchl_2759, A0A1H5X4U3)
  a lipid X + a UDP-2-N,3-O-bis[(3R)-3-hydroxyacyl]-alpha-D-glucosamine = a lipid A disaccharide + UDP + H(+) [RHEA:67828]
